Lysine biosynthesis in Actinocatenispora sera NBRC 101916

Genome GCF_018324685.1 (Actinomycetota); 10 of 12 orthologous groups present.

- MetL1, Aspartate kinase (COG0527; EC 2.7.2.4): Asera_RS08495 (WP_030449068.1, 421 aa)
  L-aspartate + ATP = 4-phospho-L-aspartate + ADP
- Asd, Aspartate-semialdehyde dehydrogenase (COG0136; EC 1.2.1.11): Asera_RS08490 (WP_051802890.1, 360 aa), Asera_RS25350 (WP_030446377.1, 338 aa)
  L-aspartate 4-semialdehyde + phosphate + NADP(+) = 4-phospho-L-aspartate + NADPH + H(+)
- DapA, 4-hydroxy-tetrahydrodipicolinate synthase (COG0329; EC 4.3.3.7): Asera_RS11215 (WP_211255779.1, 323 aa), Asera_RS11250 (WP_211255780.1, 362 aa), Asera_RS17425 (WP_030448260.1, 305 aa), Asera_RS23735 (WP_030447413.1, 309 aa), Asera_RS25375 (WP_030446382.1, 298 aa)
  L-aspartate 4-semialdehyde + pyruvate = (2S,4S)-4-hydroxy-2,3,4,5-tetrahydrodipicolinate + H2O + H(+)
- DapB, 4-hydroxy-tetrahydrodipicolinate reductase (COG0289; EC 1.17.1.8): Asera_RS25415 (WP_030446390.1, 255 aa)
  (1) (S)-2,3,4,5-tetrahydrodipicolinate + NAD(+) + H2O = (2S,4S)-4-hydroxy-2,3,4,5-tetrahydrodipicolinate + NADH + H(+). (2) (S)-2,3,4,5-tetrahydrodipicolinate + NADP(+) + H2O = (2S,4S)-4-hydroxy-2,3,4,5-tetrahydrodipicolinate + NADPH + H(+)
- DapD, Tetrahydrodipicolinate N-succinyltransferase (COG2171; EC 2.3.1.117): Asera_RS11610 (WP_030449119.1, 331 aa)
  (S)-2,3,4,5-tetrahydrodipicolinate + succinyl-CoA + H2O = (S)-2-succinylamino-6-oxoheptanedioate + CoA
- AbgB, N-acetyldiaminopimelate deacetylase (COG1473; EC 3.5.1.47): Asera_RS00185 (WP_030445009.1, 415 aa), Asera_RS06565 (WP_030445443.1, 426 aa), Asera_RS07535 (WP_030447693.1, 388 aa)
  N-acetyl-(2S,6S)-2,6-diaminopimelate + H2O = (2S,6S)-2,6-diaminopimelate + acetate
- DapF, Diaminopimelate epimerase (COG0253; EC 5.1.1.7): Asera_RS16700 (WP_030445547.1, 285 aa)
  (2S,6S)-2,6-diaminopimelate = meso-2,6-diaminopimelate
- LysA, Diaminopimelate decarboxylase (COG0019; EC 4.1.1.20): Asera_RS19355 (WP_030448037.1, 479 aa)
  meso-2,6-diaminopimelate + H(+) = L-lysine + CO2
- ARO8, 2-aminoadipate aminotransferase (COG1167; EC 2.6.1.39): Asera_RS05720 (WP_030445287.1, 435 aa), Asera_RS06070 (WP_030445349.1, 360 aa), Asera_RS06260 (WP_030445386.1, 465 aa), Asera_RS10950 (WP_030449269.1, 485 aa), Asera_RS19370 (WP_211255680.1, 473 aa), Asera_RS20530 (WP_035295390.1, 466 aa), Asera_RS24860 (WP_030446280.1, 480 aa), Asera_RS25260 (WP_030446360.1, 448 aa)
  L-2-aminoadipate + 2-oxoglutarate = 2-oxoadipate + L-glutamate
- LysX, LysW-2-aminoadipate ligase (COG0189; EC 6.3.2.43): Asera_RS04490 (WP_035297929.1, 350 aa), Asera_RS06610 (WP_030445451.1, 308 aa)
  [amino-group carrier protein]-C-terminal-L-glutamate + L-2-aminoadipate + ATP = [amino-group carrier protein]-C-terminal-N-(1,4-dicarboxybutan-1-yl)-L-glutamine + ADP + phosphate + H(+)
Not found in this genome: Lys2b (COG3320), Saccharopine reductase (COG1748)
